Type IVB secretion/DNA transfer system in Singulisphaera acidiphila DSM 18658

Genome GCF_000242455.2 (Planctomycetota); 1 of 7 orthologous groups present.

- DotG, Type IVB secretion/DNA transfer system protein DotG/IcmE, contains pentapeptide repeats (COG1357): SINAC_RS12280 (WP_015245959.1, 194 aa), SINAC_RS20860 (WP_015247579.1, 261 aa), SINAC_RS30050 (WP_015249321.1, 132 aa), SINAC_RS37585 (WP_015250756.1, 142 aa)
Not found in this genome: DotC (COG6034), DotD (COG6035), DotE (COG6036), DotF (COG6037), DotH (COG6038), DotN (COG6039)
